# RBFOX2
Organism: Homo sapiens
Evidence: text mining, prediction, high-throughput screens or automatic expansion of pathway diagrams; not curated as such by hand
Identifier: O43251
Protein name: RNA binding protein fox-1 homolog 2

Text-mined or predicted regulation:
- FOSB+JUN complex induces transcription of RBFOX2 [ExTRI; PMID 19939924, 9839693]
- FOSB+JUNB complex induces transcription of RBFOX2 [ExTRI; PMID 19939924, 9839693]
- FOSB+JUND complex induces transcription of RBFOX2 [ExTRI; PMID 19939924, 9839693]
- FOSL1+JUN complex induces transcription of RBFOX2 [ExTRI; PMID 19939924, 9839693]
- FOSL1+JUNB complex induces transcription of RBFOX2 [ExTRI; PMID 19939924, 9839693]
- FOSL1+JUND complex induces transcription of RBFOX2 [ExTRI; PMID 19939924, 9839693]
- FOSL2+JUN complex induces transcription of RBFOX2 [ExTRI; PMID 19939924, 9839693]
- FOSL2+JUNB complex induces transcription of RBFOX2 [ExTRI; PMID 19939924, 9839693]
- FOSL2+JUND complex induces transcription of RBFOX2 [ExTRI; PMID 19939924, 9839693]
- FOS+JUN complex induces transcription of RBFOX2 [ExTRI; PMID 19939924, 9839693]
- FOS+JUNB complex induces transcription of RBFOX2 [ExTRI; PMID 19939924, 9839693]
- FOS+JUND complex induces transcription of RBFOX2 [ExTRI; PMID 19939924, 9839693]
- HEY1 (Hairy/enhancer-of-split related with YRPW motif protein 1) induces transcription of RBFOX2 [ExTRI; PMID 16678790, 19369342]
- JUN complex induces transcription of RBFOX2 [ExTRI; PMID 19939924, 9839693]
- JUNB complex induces transcription of RBFOX2 [ExTRI; PMID 19939924, 9839693]
- JUNB+JUND complex induces transcription of RBFOX2 [ExTRI; PMID 19939924, 9839693]
- JUND complex induces transcription of RBFOX2 [ExTRI; PMID 19939924, 9839693]
- JUN+JUNB complex induces transcription of RBFOX2 [ExTRI; PMID 19939924, 9839693]
- JUN+JUND complex induces transcription of RBFOX2 [ExTRI; PMID 19939924, 9839693]
- CEBPG (CCAAT/enhancer-binding protein gamma) induces transcription of RBFOX2 [ExTRI; PMID 12915572]
- FOS (Protein c-Fos) induces transcription of RBFOX2 [ExTRI, PAZAR, DoRothEA confidence D; PMID 19939924]
- HIF1A (Hypoxia-inducible factor 1-alpha) regulates transcription of RBFOX2 [PAZAR, DoRothEA confidence D; PMID 21447827]
- JUN (Transcription factor Jun) induces transcription of RBFOX2 [ExTRI; PMID 20573831]
- MYC (Myc proto-oncogene protein) induces transcription of RBFOX2 [ExTRI; PMID 20573831]
- XBP1 (X-box-binding protein 1) induces transcription of RBFOX2 [ExTRI; PMID 25078688]
- Transcription factors without a cited paper, each regulates transcription of RBFOX2: BACH1, HHEX, HMBOX1, IKZF1, JUND, MAFF, MAFG, MAFK, MYCN, NR2F6, PBX2, PBX3, RXRA, SOX13, TCF12, ZEB2, ZNF175 [ReMap, DoRothEA confidence D]; CEBPA, CTCF, E2F1, ETS1, FOXA1, FOXP1, GATA2, HNF4A, MITF, PRDM14, RUNX1, SOX2, STAT1, TAL1, TFAP2C [PAZAR, DoRothEA confidence D]; FOXP2 [ARACNe-GTEx, ReMap, DoRothEA confidence C]; GATA3 [PAZAR, ReMap, DoRothEA confidence B]; MXI1 [HOCOMOCO, ReMap, DoRothEA confidence C]